Alginate biosynthesis in Methylocaldum marinum

Class: Glycan biosynthesis. Proteins placed by automatic annotation (unreviewed entries).

Other members. Genes: sS8_0467 (A0A286P461)
